Signaling by NTRK2 (TRKB)

Organism: Rattus norvegicus
Source: Reactome R-RNO-9006115; GO: neurotrophin TRK receptor signaling pathway (GO:0048011)

Inferred computationally, by protein orthology, from the curated human pathway; names of forms and residue numbers follow that pathway's proteins.

PMID: 16223723, 28335430, 18457658, 19927149, 23785422, 10833508, 24845182, 27216821

Part of: Signaling by NTRKs
Child pathways:
- Activated NTRK2 signals through FYN
- Activated NTRK2 signals through FRS2 and FRS3
- Activated NTRK2 signals through PLCG1

Participating genes (sub-pathways included) (10): Bdnf, Dock3, Frs2, Fyn, Grb2, Ntf4, Ntrk2, Plcg1, Rac1, Sos1